Protoheme biosynthesis in Sesamum indicum

Class: Porphyrin-containing compound metabolism. Proteins placed by automatic annotation (unreviewed entries).

Sub-pathway: protoheme from protoporphyrin-IX
Step 1 of 1: protoporphyrin ferrochelatase (EC 4.98.1.1). Genes: LOC105175450 (A0A6I9U9L0), LOC105178020 (A0A6I9UN04)
  heme b + 2 H(+) = protoporphyrin IX + Fe(2+) [RHEA:22584]
